A KEGG organism pathway
Organism: Vigna umbellata (ricebean) (Eukaryotes > Plants > Eudicots > Pea family)
Genes are placed on KEGG's reference pathway by orthology. The organism may not use every step.

[Reaction sequence 1]
(1) L-Glutamate => N-Acetyl-L-glutamate. Acetyl-CoA + L-Glutamate <=> CoA + N-Acetyl-L-glutamate (R00259, EC 2.3.1.1). Catalysed by amino-acid N-acetyltransferase: 124819748, 124826324, 124833031.
(2) N-Acetyl-L-glutamate => N-Acetyl-L-glutamate 5-phosphate. ATP + N-Acetyl-L-glutamate <=> ADP + N-Acetyl-L-glutamate 5-phosphate (R02649, EC 2.7.2.8). Catalysed by acetylglutamate kinase: NAGK (124825691).
(3) N-Acetyl-L-glutamate 5-phosphate => N-Acetyl-L-glutamate 5-semialdehyde. N-Acetyl-L-glutamate 5-semialdehyde + Orthophosphate + NADP+ <=> N-Acetyl-L-glutamate 5-phosphate + NADPH + H+ (R03443, EC 1.2.1.38). Catalysed by N-acetyl-gamma-glutamyl-phosphate reductase: 124847006.
(4) N-Acetyl-L-glutamate 5-semialdehyde => N-Acetylornithine. N-Acetylornithine + 2-Oxoglutarate <=> N-Acetyl-L-glutamate 5-semialdehyde + L-Glutamate (R02283, EC 2.6.1.11). Catalysed by acetylornithine aminotransferase: 124835961.
(5) N-Acetylornithine => L-Ornithine. N-Acetylornithine + H2O <=> Acetate + L-Ornithine (R00669, EC 3.5.1.14, 3.5.1.16). Catalysed by acetylornithine deacetylase: 124823490; aminoacylase: 124839895, 124848349.

[Reaction sequence 2]
(1) Carbamoyl phosphate + L-Ornithine => L-Citrulline. Carbamoyl phosphate + L-Ornithine <=> Orthophosphate + L-Citrulline (R01398, EC 2.1.3.3). Catalysed by ornithine carbamoyltransferase: 124829046.
(2) L-Citrulline + L-Aspartate => N-(L-Arginino)succinate. ATP + L-Citrulline + L-Aspartate <=> AMP + Diphosphate + N-(L-Arginino)succinate (R01954, EC 6.3.4.5). Catalysed by argininosuccinate synthase: LOC124822187 (124822187).
(3) N-(L-Arginino)succinate => L-Arginine + Fumarate. N-(L-Arginino)succinate <=> Fumarate + L-Arginine (R01086, EC 4.3.2.1). Catalysed by argininosuccinate lyase: 124835698.

[Reaction sequence 3 (genes listed for only part of it)]
(1) Ammonia => L-Glutamine. ATP + L-Glutamate + Ammonia <=> ADP + Orthophosphate + L-Glutamine (R00253, EC 6.3.1.2). Catalysed by glutamine synthetase: 124825643, 124825644, 124825645, 124825646, GS2 (124832313), 124834104, 124834522.
(2) L-Glutamine => Carbamoyl phosphate. 2 ATP + L-Glutamine + HCO3- + H2O <=> 2 ADP + Orthophosphate + L-Glutamate + Carbamoyl phosphate (R00575, EC 6.3.5.5). Catalysed by carbamoyl-phosphate synthase large subunit: CARB (124834331); carbamoyl-phosphate synthase small subunit: 124838717, 124838719, 124841576.
(3) Carbamoyl phosphate => L-Citrulline. Reaction R01398 (124829046), as in step 1 of reaction sequence 2.
(4) L-Citrulline => N-(L-Arginino)succinate. Reaction R01954 (LOC124822187), as in step 2 of reaction sequence 2.
(5) N-(L-Arginino)succinate => L-Arginine. Reaction R01086 (124835698), as in step 3 of reaction sequence 2.
(6) L-Arginine => CO2 + Ammonia. Reaction R13308. No gene is listed for this step.

[Further reactions]
* N-Acetyl-L-citrulline => L-Citrulline. N-Acetyl-L-citrulline + H2O <=> Acetate + L-Citrulline (R09107, EC 3.5.1.16). Catalysed by acetylornithine deacetylase: 124823490.
* L-Arginine => L-Ornithine + Urea. L-Arginine + H2O <=> L-Ornithine + Urea (R00551, EC 3.5.3.1). Catalysed by arginase: 124821256, ARGAH1 (124843590).
* L-Glutamate <=> Ammonia. L-Glutamate + NAD+ + H2O <=> 2-Oxoglutarate + Ammonia + NADH + H+ (R00243, EC 1.4.1.3). Catalysed by glutamate dehydrogenase (NAD(P)+): GDH1 (124830053), 124848084, 124848465.
* L-Glutamate <=> Ammonia. L-Glutamate + NADP+ + H2O <=> 2-Oxoglutarate + Ammonia + NADPH + H+ (R00248, EC 1.4.1.3, 1.4.1.4). Catalysed by glutamate dehydrogenase (NAD(P)+): GDH1, 124848084, 124848465; glutamate dehydrogenase (NADP+): 124847000, 124847001.
* L-Arginine <=> L-Citrulline. 2 L-Arginine + 4 Oxygen + 3 NADPH + 3 H+ <=> 2 Nitric oxide + 2 L-Citrulline + 3 NADP+ + 4 H2O (R00557, EC 1.14.13.39). Catalysed by nitric oxide-associated protein 1, plant: NOA1 (124831498).
* L-Glutamine => Ammonia. L-Glutamine + H2O <=> L-Glutamate + Ammonia (R00256, EC 6.3.5.5). Catalysed by carbamoyl-phosphate synthase large subunit: CARB; carbamoyl-phosphate synthase small subunit: 124838717, 124838719, 124841576.
* Urea => Ammonia + HCO3-. Urea + 2 H2O <=> HCO3- + 2 Ammonia (R13420, EC 3.5.1.5). Catalysed by urease: URE (124820682).
* 2-Oxoglutarate => L-Glutamate. L-Alanine + 2-Oxoglutarate <=> Pyruvate + L-Glutamate (R00258, EC 2.6.1.2). Catalysed by alanine transaminase: 124846948; glutamate--glyoxylate aminotransferase: 124833860.
* 2-Oxoglutarate => L-Glutamate. L-Aspartate + 2-Oxoglutarate <=> Oxaloacetate + L-Glutamate (R00355, EC 2.6.1.1). Catalysed by aspartate aminotransferase, chloroplastic: ASP5 (124825265); aspartate aminotransferase, cytoplasmic: ASP3 (124820643); aspartate aminotransferase, mitochondrial: 124831969, ASP1 (124844149).

[Compounds on the reference map, across all species]
CO2; Ammonia; L-Glutamate; 2-Oxoglutarate; L-Aspartate; L-Arginine; L-Glutamine; L-Ornithine; Urea; Fumarate; Carbamoyl phosphate; HCO3-; L-Citrulline; N-Acetylornithine; N-Acetyl-L-glutamate; Urea-1-carboxylate; N-Acetyl-L-glutamate 5-semialdehyde; N-(L-Arginino)succinate; N-Acetyl-L-glutamate 5-phosphate; N-Acetyl-L-citrulline; LysW-L-glutamate; LysW-L-glutamyl 5-phosphate; LysW-L-glutamate 5-semialdehyde; LysW-L-ornithine

This pathway is Arginine biosynthesis - Vigna umbellata (ricebean).
KEGG pathway vum00220
Class: Metabolism > Amino acid metabolism

[Modules complete in this genome]
* Ornithine biosynthesis, glutamate => ornithine (M00028)
* Arginine biosynthesis, ornithine => arginine (M00844)

[Related pathways]
* Citrate cycle (TCA cycle); Pyrimidine metabolism; Alanine, aspartate and glutamate metabolism; Arginine and proline metabolism; D-Amino acid metabolism; Nitrogen metabolism
